UMP biosynthesis via de novo pathway in Kluyveromyces lactis NRRL Y-1140

Class: Pyrimidine metabolism. Proteins placed by automatic annotation (unreviewed entries).

Sub-pathway: (S)-dihydroorotate from bicarbonate
Step 2 of 3: aspartate carbamoyltransferase (EC 2.1.3.2); carbamoyl-phosphate synthase (glutamine-hydrolyzing) (EC 6.3.5.5); carbamoyl-phosphate synthase (ammonia) (EC 6.3.4.16); glutaminase (EC 3.5.1.2). Genes: KLLA0_E15357g (Q6CN46)
  carbamoyl phosphate + L-aspartate = N-carbamoyl-L-aspartate + phosphate + H(+) [RHEA:20013]
  hydrogencarbonate + L-glutamine + 2 ATP + H2O = carbamoyl phosphate + L-glutamate + 2 ADP + phosphate + 2 H(+) [RHEA:18633]
  hydrogencarbonate + NH4(+) + 2 ATP = carbamoyl phosphate + 2 ADP + phosphate + 2 H(+) [RHEA:18029]
  L-glutamine + H2O = L-glutamate + NH4(+) [RHEA:15889]

Not placed at a step:
Other members. Genes: KLLA0_D02926g (Q6CS91)
